Organism: Acidaminococcus intestini RyC-MR95. Proteins placed by automatic annotation (unreviewed entries).

Sub-pathway: (S)-dihydroorotate from bicarbonate
Step 1 of 3: carbamoyl-phosphate synthase (glutamine-hydrolyzing) (EC 6.3.5.5); glutaminase (EC 3.5.1.2). Genes: carA (Acin_1023, G4Q6V1)
  hydrogencarbonate + L-glutamine + 2 ATP + H2O = carbamoyl phosphate + L-glutamate + 2 ADP + phosphate + 2 H(+) [RHEA:18633]
  L-glutamine + H2O = L-glutamate + NH4(+) [RHEA:15889]
Step 1 of 3: carbamoyl-phosphate synthase (glutamine-hydrolyzing) (EC 6.3.5.5); carbamoyl-phosphate synthase (ammonia) (EC 6.3.4.16). Genes: carB (Acin_1024, G4Q6V2)
  hydrogencarbonate + L-glutamine + 2 ATP + H2O = carbamoyl phosphate + L-glutamate + 2 ADP + phosphate + 2 H(+) [RHEA:18633]
  hydrogencarbonate + NH4(+) + 2 ATP = carbamoyl phosphate + 2 ADP + phosphate + 2 H(+) [RHEA:18029]
Step 2 of 3: aspartate carbamoyltransferase (EC 2.1.3.2). Genes: pyrB (Acin_1021, G4Q6U9)
  carbamoyl phosphate + L-aspartate = N-carbamoyl-L-aspartate + phosphate + H(+) [RHEA:20013]
Step 3 of 3: dihydroorotase (EC 3.5.2.3). Genes: pyrC (Acin_1022, G4Q6V0)
  (S)-dihydroorotate + H2O = N-carbamoyl-L-aspartate + H(+) [RHEA:24296]

Sub-pathway: UMP from orotate
Step 1 of 2: orotate phosphoribosyltransferase (EC 2.4.2.10). Genes: pyrE (Acin_1028, G4Q6V6)
  orotidine 5'-phosphate + diphosphate = orotate + 5-phospho-alpha-D-ribose 1-diphosphate [RHEA:10380]
Step 2 of 2: orotidine-5'-phosphate decarboxylase (EC 4.1.1.23). Genes: pyrF (Acin_1027, G4Q6V5)
  orotidine 5'-phosphate + H(+) = UMP + CO2 [RHEA:11596]

Not placed at a step:
Member. Genes: pyrD (Acin_1026, G4Q6V4)
  (S)-dihydroorotate + A = orotate + AH2 [RHEA:18073]
Other members. Genes: pyrK (Acin_1025, G4Q6V3)

Pathway: UMP biosynthesis via de novo pathway (pyrimidine metabolism) in Acidaminococcus intestini RyC-MR95.
